Organism: Marchantia polymorpha
Source: MapMan bin assignment (PLAZA 5.0)

Protein factor (1):
Mapoly0014s0207

Protein factor (2):
Mapoly0014s0154, Mapoly0061s0123

Protein factor (1):
Mapoly0042s0037

Protein factor (2):
Mapoly0003s0247 Mapoly0013s0057

MapMan bin: RNA processing > pre-mRNA splicing > U2-type-intron-specific major spliceosome > U4/U6 small nuclear ribonucleoprotein particle (snRNP)
Identifier: 16.2.1.3
Parent bin: RNA processing > pre-mRNA splicing > U2-type-intron-specific major spliceosome
Child terms with annotated genes: RNA processing > pre-mRNA splicing > U2-type-intron-specific major spliceosome > U4/U6 small nuclear ribonucleoprotein particle (snRNP) > protein factor (PRPF3) (1); RNA processing > pre-mRNA splicing > U2-type-intron-specific major spliceosome > U4/U6 small nuclear ribonucleoprotein particle (snRNP) > protein factor (PRPF4) (2); RNA processing > pre-mRNA splicing > U2-type-intron-specific major spliceosome > U4/U6 small nuclear ribonucleoprotein particle (snRNP) > protein factor (PRPF31) (1); RNA processing > pre-mRNA splicing > U2-type-intron-specific major spliceosome > U4/U6 small nuclear ribonucleoprotein particle (snRNP) > protein factor (NHP2L1/SNU13) (2)
